kaempferol glycoside biosynthesis (Arabidopsis)

Organism: Zea mays Ky21
Source: MaizeGDB_E2P2_Ky21 E2P2 pathway table (computationally predicted pathway/genome database)

Steps:
1. UDP-α-D-glucose + kaempferol => kaempferol-3-glucoside + UDP + H+ (EC 2.4.1.91; RXN1F-461)
   enzyme: flavonol 3-O-glucosyltransferase, encoded by Zm00031ab060330, Zm00031ab060360, Zm00031ab060370, Zm00031ab070950, Zm00031ab073700, Zm00031ab079750, Zm00031ab102310, Zm00031ab102880, Zm00031ab102890, Zm00031ab206950, Zm00031ab250690, Zm00031ab255120, Zm00031ab256250, Zm00031ab256260, Zm00031ab256270, Zm00031ab256280, Zm00031ab258670, Zm00031ab401190, Zm00031ab401230, Zm00031ab450220
2. UDP-α-D-glucose + kaempferol-3-glucoside => H+ + kaempferol 3-O-β-D-glucosyl-(1->2)-glucoside + UDP (EC 2.4.1.239; RXN-8289)
   no enzyme is linked to this step in the database
3. kaempferol 3-O-β-D-glucosyl-(1->2)-glucoside + UDP-β-L-rhamnose => kaempferol 3-O-rhamnosyl(1->2)glucoside-7-O-rhamnoside + UDP (EC 2.4.1; RXN-14009)
   no enzyme is linked to this step in the database
4. kaempferol-3-glucoside + UDP-α-D-glucose => kaempferol-3-gentiobioside + UDP (EC 2.4.1; RXN-13830)
   no enzyme is linked to this step in the database
   follows step 1
5. kaempferol-3-gentiobioside + UDP-β-L-rhamnose => H+ + kaempferol-3-O-gentiobioside-7-O-rhamnoside + UDP (EC 2.4.1; RXN-14008)
   no enzyme is linked to this step in the database
6. UDP-α-D-glucose + kaempferol-3-glucoside => kaempferol 3,7-O-diglucoside + UDP (EC 2.4.1; RXN-8270)
   no enzyme is linked to this step in the database
   follows step 1
7. kaempferol + UDP-β-L-rhamnose => H+ + kaempferol-3-rhamnoside + UDP (EC 2.4.1; RXN1F-474)
   no enzyme is linked to this step in the database
8. UDP-α-D-glucose + kaempferol-3-rhamnoside => kaempferol 3-O-rhamnoside-7-O-glucoside + UDP (EC 2.4.1; RXN-8266)
   no enzyme is linked to this step in the database
9. kaempferol-3-rhamnoside + UDP-β-L-rhamnose => kaempferol-3-rhamnoside-7-rhamnoside + UDP (EC 2.4.1; RXN1F-475)
   no enzyme is linked to this step in the database
   follows step 7
10. kaempferol-3-glucoside + UDP-β-L-rhamnose => kaempferol-3-glucoside-7-rhamnoside + UDP (EC 2.4.1; RXN1F-443)
   no enzyme is linked to this step in the database
   follows step 1
11. UDP-α-D-glucose + kaempferol => H+ + kaempferol 7-O-glucoside + UDP (EC 2.4.1.237; RXN-8263)
   no enzyme is linked to this step in the database

Genes (20): Zm00031ab060330, Zm00031ab060360, Zm00031ab060370, Zm00031ab070950, Zm00031ab073700, Zm00031ab079750, Zm00031ab102310, Zm00031ab102880, Zm00031ab102890, Zm00031ab206950, Zm00031ab250690, Zm00031ab255120, Zm00031ab256250, Zm00031ab256260, Zm00031ab256270, Zm00031ab256280, Zm00031ab258670, Zm00031ab401190, Zm00031ab401230, Zm00031ab450220

Identifier: PWY-5320
Pathway class: Flavonol Biosynthesis
Linked pathways: kaempferol -> flavonol biosynthesis
Evidence in the reference record: experimental
References: PMID 17314094, 12900416, 14697269, 16794327, 15352060, 10973093, 11469580, 16214386, 11960739, 16395586, 9112784, 8528278, 16939316, 10514319, 16097445, 16176136

Summary (from the reference record of this pathway):
General background: Flavonole such as kaempferol (this pathway) and quercetin and their glucosidic derivatives (compare quercetin glycoside biosynthesis (Arabidopsis)) are the major flavonoids found in Arabidopsis thaliana [PMID 10514319] [PMID 16939316]. Metabolic mutants of Arabidopsis were found to express a different profile of flavonols emphasizing the value of metabolic profiling for the exploration of the underlying pathways. The third main flavonol, myricetin bearing three hydroxyl groups on the flavonoid B-ring has not been discovered in Arabidopsis indicating that the corresponding biosynthetic branch does not operate in this plant [PMID 8528278]. The occurrence of the two main flavonols kaempferol and quercetin is predominant in different tissues. Quercetin appears to be the main flavonoid in seeds and kaempferol is more prominent in flowers of Arabidopsis [PMID 9112784] [PMID 8528278]. Beside the glycosylated monomeric flavonols, dimers and oligomers of flavonols have been identified in Arabidopsis which again accumulate in a spatially and temporally controlled manner that is dependent of seed development and maturation of seeds [PMID 16395586]. The biological function of flavonoids including flavonols such as UV-protection, defense and resistance against biological and non-biological agents and interacting with plant hormones [PMID 11960739] has been investigated in depth. However, flavonols also have a significant impact on human health as that they are an important component of the daily diet. Flavonols are involved in the prevention of cancer and cardiovascular diseases that have attracted researchers to reveal the causal molecular principles (e.g. [PMID 16176136] [PMID 16097445]. About the pathway: Glycosylation is one of the most widespread modifications of plant secondary metabolites that can alter properties and functions of the modified compound [PMID 16214386]. The variety of glycosyltransferases and their substrate specificity is impressive and has been reviewed in several papers [PMID 11469580] [PMID 10973093]. 120 putative UDP-glucose: glycosyltransferases alone have been predicted from the genome of Arabidopsis but for only a few their molecular function has been verified experimentally[PMID 16214386]. The glycosyltransferases acting in Arabidopsis thaliana have been demonstrated to preferentially transport sugars to the 3-OH and 7-OH position of the C and the A-ring of the flavonol, respectively. The regioselectivity of 91 recombinant glycosyltransferase enzymes in Arabidopsis has been investigated displaying the in vitro range of monoglucosylated (3-O-, 7-O-, 3'-O-, 4'-O-monoglucosides) and diglucosylated (3,7-di-O-glucoside, 7,3'-di-O-glucoside) flavonols [PMID 15352060]. The enzymes catalyzing the 3-O and 7-O-glucosylation have been purified from Arabidopsis [PMID 16794327] [PMID 14697269]. Quercetin and kaempferol-3-rhamnoside [PMID 12900416] as well as their 7-O-rhamnosylated derivatives [PMID 17314094] are the most abundant flavonols reported and the corresponding enzymes have been purified and characterized via functional genomic approaches just recently. The kaempferol biosynthesis as displayed reflects the currently known enzymatic steps and the results of metabolic profiling [PMID 16939316] [PMID 16395586] but some of the enzymes catalyzing the formation of the gentiobioside or the prevalent kaempferol 3-O-rhamnoside-7-O-rhamnoside remain to be characterized.
